A KEGG organism pathway
Organism: Janibacter zhangyanbonis G349
Derived from the reference map by orthology, which does not show that the pathway is active here.
Only part of this genome's gene assignments is listed here.

Reactions
  2-Oxoadipate => Glutaryl-CoA. 2-Oxoadipate + CoA + NAD+ <=> Glutaryl-CoA + CO2 + NADH + H+ (R01933, EC 1.2.1.-). Catalysed by dihydrolipoyl dehydrogenase: lpdA (ACQBJO_10910).

This pathway is Tryptophan metabolism - Janibacter zhangyanbonis G349.
KEGG pathway jzh00380
Class: Metabolism > Amino acid metabolism
